Glutathione metabolism in Blastococcus mobilis

Class: Sulfur metabolism. Proteins placed by automatic annotation (unreviewed entries).

Member: glutathione gamma-glutamate hydrolase (EC 3.4.19.13); gamma-glutamyltransferase (EC 2.3.2.2). Genes: SAMN06272737_101215 (A0A238UPQ1)
  glutathione + H2O = L-cysteinylglycine + L-glutamate [RHEA:28807]
  an N-terminal (5-L-glutamyl)-[peptide] + an alpha-amino acid = 5-L-glutamyl amino acid + an N-terminal L-alpha-aminoacyl-[peptide] [RHEA:23904]
  an S-substituted glutathione + H2O = an S-substituted L-cysteinylglycine + L-glutamate [RHEA:59468]
